Clusters of the STRING functional association network
Organism: Brachypodium distachyon

Mixed, incl. Homeobox-leucine zipper protein, class I, plant, and Regulation of defense response to virus: LOC112271468, LOC100840294, I1GL58_BRADI, I1GXM2_BRADI, I1H1G8_BRADI, I1H689_BRADI, I1I717_BRADI, I1ICX4_BRADI, I1IE89_BRADI, I1IHI8_BRADI, I1IPU5_BRADI
G-box binding factor 1-like, bZIP domain, plant, and Homeobox-leucine zipper protein, class I, plant: I1GL58_BRADI, I1H1G8_BRADI, I1H689_BRADI, I1IHI8_BRADI, I1IPU5_BRADI
Mixed, incl. Chloroplast RNA modification, and Gas transport: A0A0Q3GTS0, LOC100836468, A0A2K2DV07, I1GUP2_BRADI, I1GXP3_BRADI, I1H429_BRADI, I1H4A8_BRADI, I1H750_BRADI, I1HDT0_BRADI, I1I0R1_BRADI, I1ICW3_BRADI
Mixed, incl. Gas transport, and D-aminoacyl-tRNA deacylase activity: A0A0Q3GTS0, I1GXP3_BRADI, I1H429_BRADI, I1HDT0_BRADI, I1I0R1_BRADI, I1ICW3_BRADI
Macromolecule depalmitoylation, and Molybdate-anion transporter: LOC100826343, A0A0Q3JBL3, A0A0Q3P316, I1GX49_BRADI, I1GXD6_BRADI, I1H5A1_BRADI, I1HQI9_BRADI, I1HU28_BRADI, I1HY63_BRADI, I1HYB4_BRADI, I1HYD7_BRADI, I1I5G3_BRADI, I1I839_BRADI, I1IT80_BRADI, I1J364_BRADI
Macromolecule depalmitoylation: A0A0Q3JBL3, A0A0Q3P316, I1GX49_BRADI, I1HQI9_BRADI, I1HU28_BRADI, I1HY63_BRADI, I1HYB4_BRADI, I1I839_BRADI, I1IT80_BRADI, I1J364_BRADI
Pre-mRNA-splicing factor Syf1-like, and Helix hairpin bin domain superfamily: I1GRS4_BRADI, I1GY59_BRADI, I1H0M4_BRADI, I1H4Y2_BRADI, I1IBB5_BRADI
Palmitoyl hydrolase activity, and Macromolecule depalmitoylation: A0A0Q3JBL3, I1GX49_BRADI, I1HY63_BRADI, I1I839_BRADI, I1J364_BRADI
Macromolecule depalmitoylation, and Molybdate-anion transporter: LOC100826343, I1GXD6_BRADI, I1H5A1_BRADI, I1HYD7_BRADI, I1I5G3_BRADI
Mixed, incl. Glutathione oxidoreductase activity, and Sphingoid catabolic process: A0A0Q3FTH3, LOC100833561, A0A0Q3HI71, LOC104583635, LOC100823338, A0A2K2CMF4, A0A2K2D184, A0A2K2D9U9, A0A2K2DHX8, LOC100842403, I1GPY9_BRADI, I1GVS7_BRADI, I1GZK7_BRADI, I1H2C6_BRADI, I1H3M5_BRADI, I1H5D4_BRADI, I1H975_BRADI, I1H9S1_BRADI, I1HDP0_BRADI, I1HFM2_BRADI, I1HII7_BRADI, I1HKF2_BRADI, I1HPW7_BRADI, I1HT08_BRADI, I1HU47_BRADI, I1HWY3_BRADI, I1HXM1_BRADI, I1HYM1_BRADI, I1I054_BRADI, I1I0A4_BRADI, I1I175_BRADI, I1I6A9_BRADI, I1I6U7_BRADI, I1I7B9_BRADI, I1IAW6_BRADI, I1IEU3_BRADI, I1IF97_BRADI, I1IR42_BRADI, I1IXB8_BRADI, I1IXI0_BRADI, I1J3W4_BRADI
Mixed, incl. Glutathione oxidoreductase activity, and TLC ATP/ADP transporter: A0A0Q3FTH3, A0A0Q3HI71, LOC100823338, A0A2K2CMF4, A0A2K2D9U9, A0A2K2DHX8, I1GPY9_BRADI, I1GVS7_BRADI, I1GZK7_BRADI, I1H2C6_BRADI, I1H3M5_BRADI, I1H5D4_BRADI, I1H975_BRADI, I1H9S1_BRADI, I1HDP0_BRADI, I1HII7_BRADI, I1HKF2_BRADI, I1HPW7_BRADI, I1HT08_BRADI, I1HXM1_BRADI, I1HYM1_BRADI, I1I054_BRADI, I1I0A4_BRADI, I1I175_BRADI, I1I6A9_BRADI, I1IEU3_BRADI, I1IF97_BRADI, I1IR42_BRADI, I1IXI0_BRADI
Glutathione oxidoreductase activity, and TLC ATP/ADP transporter: A0A0Q3FTH3, A0A0Q3HI71, LOC100823338, A0A2K2CMF4, A0A2K2D9U9, A0A2K2DHX8, I1GPY9_BRADI, I1GZK7_BRADI, I1H3M5_BRADI, I1H5D4_BRADI, I1H975_BRADI, I1H9S1_BRADI, I1HDP0_BRADI, I1HKF2_BRADI, I1HPW7_BRADI, I1HXM1_BRADI, I1HYM1_BRADI, I1I0A4_BRADI, I1I175_BRADI, I1I6A9_BRADI, I1IEU3_BRADI, I1IF97_BRADI, I1IXI0_BRADI
Glutathione oxidoreductase activity, and TLC ATP/ADP transporter: A0A0Q3HI71, A0A2K2DHX8, I1GPY9_BRADI, I1GZK7_BRADI, I1H5D4_BRADI, I1H9S1_BRADI, I1HDP0_BRADI, I1HKF2_BRADI, I1HPW7_BRADI, I1HXM1_BRADI, I1HYM1_BRADI, I1IXI0_BRADI
Glutaredoxin: I1GPY9_BRADI, I1GZK7_BRADI, I1HDP0_BRADI, I1HKF2_BRADI, I1HPW7_BRADI, I1HXM1_BRADI
Mixed, incl. Glutaredoxin, and Mitochondrial phosphate ion transmembrane transport: A0A0Q3FTH3, LOC100823338, A0A2K2CMF4, A0A2K2D9U9, I1H3M5_BRADI, I1H975_BRADI, I1I0A4_BRADI, I1I175_BRADI, I1I6A9_BRADI, I1IEU3_BRADI, I1IF97_BRADI
Glutaredoxin, and peptidyl-L-cysteine S-palmitoylation: I1H975_BRADI, I1I0A4_BRADI, I1I175_BRADI, I1I6A9_BRADI, I1IF97_BRADI
Mixed, incl. Glutaredoxin, eukaryotic/virial, and Glutaredoxin: I1GVS7_BRADI, I1H2C6_BRADI, I1HII7_BRADI, I1HT08_BRADI, I1I054_BRADI, I1IR42_BRADI
Mixed, incl. Sphingoid catabolic process, and Protein PHYTOCHROME KINASE SUBSTRATE: LOC100833561, LOC104583635, A0A2K2D184, LOC100842403, I1HFM2_BRADI, I1HU47_BRADI, I1HWY3_BRADI, I1I6U7_BRADI, I1I7B9_BRADI, I1IAW6_BRADI, I1IXB8_BRADI, I1J3W4_BRADI
Mixed, incl. Sphingoid catabolic process, and Serine/threonine phosphatases, family 2C, catalytic domain: LOC100833561, LOC100842403, I1IAW6_BRADI, I1IXB8_BRADI, I1J3W4_BRADI
Mixed, incl. Fimbrin/Plastin, and Abscission: A0A2K2D184, I1HFM2_BRADI, I1HU47_BRADI, I1HWY3_BRADI, I1I6U7_BRADI
CCR4-NOT complex: A0A0Q3E5A9, LOC100826257, A0A0Q3F053, A0A0Q3F2A8, LOC100822337, A0A0Q3FVV9, A0A0Q3FZ09, A0A0Q3GHS4, LOC100843218, LOC100826144, LOC100843991, A0A0Q3IDW1, LOC100824277, A0A0Q3IVV8, A0A0Q3J3U4, A0A0Q3JGS7, LOC104582472, A0A0Q3K8C1, LOC100824521, LOC100833032, A0A0Q3LKF2, A0A0Q3MDJ1, LOC100822421, A0A0Q3NHE3, LOC100821293, A0A0Q3RI40, A0A0Q3RSU7, A0A2K2CIV8, A0A2K2CMK4, A0A2K2CP84, LOC100845852, A0A2K2CUN5, A0A2K2CV93, A0A2K2D1J9, A0A2K2D222, A0A2K2DCI7, A0A2K2DQS0, A0A2K2DVT3, I1GPX1_BRADI, I1H1R4_BRADI, I1H517_BRADI, I1H819_BRADI, I1HIA6_BRADI, I1HIJ8_BRADI, I1HJW0_BRADI, I1HW76_BRADI, I1I3X8_BRADI, I1I7F0_BRADI, I1IAR3_BRADI, I1IAX9_BRADI, I1IDG7_BRADI, I1IIT6_BRADI, I1IKA9_BRADI, I1IQ55_BRADI, I1ITP9_BRADI, I1IYJ6_BRADI, I1J1R9_BRADI, I1J397_BRADI, I1J3I3_BRADI
CCR4-NOT complex: A0A0Q3E5A9, LOC100826257, A0A0Q3F053, A0A0Q3F2A8, LOC100822337, A0A0Q3FVV9, A0A0Q3FZ09, A0A0Q3GHS4, LOC100843218, LOC100826144, LOC100843991, LOC100824277, A0A0Q3IVV8, A0A0Q3J3U4, A0A0Q3JGS7, A0A0Q3K8C1, LOC100824521, LOC100833032, A0A0Q3LKF2, A0A0Q3MDJ1, A0A0Q3NHE3, LOC100821293, A0A0Q3RI40, A0A0Q3RSU7, A0A2K2CIV8, A0A2K2CP84, LOC100845852, A0A2K2CUN5, A0A2K2CV93, A0A2K2D1J9, A0A2K2D222, A0A2K2DCI7, A0A2K2DQS0, A0A2K2DVT3, I1GPX1_BRADI, I1H1R4_BRADI, I1H517_BRADI, I1H819_BRADI, I1HIA6_BRADI, I1HIJ8_BRADI, I1HJW0_BRADI, I1HW76_BRADI, I1I3X8_BRADI, I1I7F0_BRADI, I1IAR3_BRADI, I1IAX9_BRADI, I1IDG7_BRADI, I1IIT6_BRADI, I1IQ55_BRADI, I1ITP9_BRADI, I1IYJ6_BRADI, I1J1R9_BRADI, I1J397_BRADI, I1J3I3_BRADI
CCR4-NOT complex: A0A0Q3E5A9, LOC100826257, A0A0Q3F053, A0A0Q3F2A8, LOC100822337, A0A0Q3FZ09, A0A0Q3GHS4, LOC100843218, LOC100826144, LOC100843991, LOC100824277, A0A0Q3IVV8, A0A0Q3J3U4, A0A0Q3JGS7, A0A0Q3K8C1, LOC100824521, LOC100833032, A0A0Q3LKF2, A0A0Q3MDJ1, A0A0Q3NHE3, LOC100821293, A0A0Q3RI40, A0A0Q3RSU7, A0A2K2CIV8, A0A2K2CP84, LOC100845852, A0A2K2CUN5, A0A2K2CV93, A0A2K2D1J9, A0A2K2DQS0, A0A2K2DVT3, I1GPX1_BRADI, I1H1R4_BRADI, I1H517_BRADI, I1H819_BRADI, I1HIA6_BRADI, I1HJW0_BRADI, I1I3X8_BRADI, I1I7F0_BRADI, I1IAR3_BRADI, I1IAX9_BRADI, I1IDG7_BRADI, I1IIT6_BRADI, I1IQ55_BRADI, I1ITP9_BRADI, I1IYJ6_BRADI, I1J1R9_BRADI, I1J397_BRADI, I1J3I3_BRADI
CCR4-NOT complex: A0A0Q3E5A9, LOC100826257, A0A0Q3F053, A0A0Q3F2A8, LOC100822337, A0A0Q3FZ09, A0A0Q3GHS4, LOC100826144, LOC100843991, A0A0Q3IVV8, A0A0Q3J3U4, A0A0Q3JGS7, A0A0Q3K8C1, LOC100824521, LOC100833032, A0A0Q3LKF2, A0A0Q3NHE3, LOC100821293, A0A0Q3RI40, A0A2K2CP84, LOC100845852, A0A2K2CUN5, A0A2K2CV93, A0A2K2D1J9, A0A2K2DQS0, A0A2K2DVT3, I1GPX1_BRADI, I1H1R4_BRADI, I1H517_BRADI, I1H819_BRADI, I1HIA6_BRADI, I1HJW0_BRADI, I1I3X8_BRADI, I1I7F0_BRADI, I1IAR3_BRADI, I1IAX9_BRADI, I1IDG7_BRADI, I1IIT6_BRADI, I1IQ55_BRADI, I1ITP9_BRADI, I1IYJ6_BRADI, I1J1R9_BRADI, I1J397_BRADI, I1J3I3_BRADI
CCR4-NOT complex: LOC100826257, A0A0Q3F053, A0A0Q3F2A8, LOC100822337, A0A0Q3FZ09, A0A0Q3GHS4, LOC100826144, LOC100843991, A0A0Q3IVV8, A0A0Q3JGS7, A0A0Q3K8C1, LOC100824521, LOC100833032, A0A0Q3NHE3, LOC100821293, A0A0Q3RI40, A0A2K2CP84, LOC100845852, A0A2K2D1J9, A0A2K2DQS0, A0A2K2DVT3, I1GPX1_BRADI, I1H1R4_BRADI, I1H517_BRADI, I1H819_BRADI, I1HIA6_BRADI, I1HJW0_BRADI, I1I3X8_BRADI, I1I7F0_BRADI, I1IAR3_BRADI, I1IAX9_BRADI, I1IDG7_BRADI, I1IIT6_BRADI, I1IQ55_BRADI, I1ITP9_BRADI, I1IYJ6_BRADI, I1J1R9_BRADI, I1J397_BRADI, I1J3I3_BRADI
CCR4-NOT complex: A0A0Q3F2A8, A0A0Q3FZ09, A0A0Q3GHS4, LOC100826144, LOC100843991, A0A0Q3IVV8, A0A0Q3JGS7, A0A0Q3K8C1, LOC100833032, LOC100821293, A0A0Q3RI40, A0A2K2CP84, LOC100845852, A0A2K2D1J9, A0A2K2DQS0, A0A2K2DVT3, I1GPX1_BRADI, I1H1R4_BRADI, I1H517_BRADI, I1H819_BRADI, I1HIA6_BRADI, I1HJW0_BRADI, I1I3X8_BRADI, I1I7F0_BRADI, I1IAR3_BRADI, I1IAX9_BRADI, I1IDG7_BRADI, I1IIT6_BRADI, I1IQ55_BRADI, I1ITP9_BRADI, I1IYJ6_BRADI, I1J1R9_BRADI, I1J397_BRADI, I1J3I3_BRADI
CCR4-NOT complex: A0A0Q3F2A8, A0A0Q3GHS4, LOC100826144, LOC100843991, A0A0Q3IVV8, A0A0Q3JGS7, A0A0Q3K8C1, LOC100833032, LOC100821293, A0A0Q3RI40, A0A2K2CP84, LOC100845852, A0A2K2D1J9, A0A2K2DVT3, I1GPX1_BRADI, I1H1R4_BRADI, I1H517_BRADI, I1H819_BRADI, I1HIA6_BRADI, I1HJW0_BRADI, I1I3X8_BRADI, I1IAR3_BRADI, I1IAX9_BRADI, I1IIT6_BRADI, I1ITP9_BRADI, I1IYJ6_BRADI, I1J1R9_BRADI, I1J397_BRADI, I1J3I3_BRADI
CCR4-NOT complex: A0A0Q3F2A8, LOC100826144, LOC100843991, LOC100833032, LOC100821293, A0A0Q3RI40, A0A2K2CP84, LOC100845852, A0A2K2D1J9, A0A2K2DVT3, I1GPX1_BRADI, I1H517_BRADI, I1H819_BRADI, I1HIA6_BRADI, I1HJW0_BRADI, I1I3X8_BRADI, I1IAR3_BRADI, I1IAX9_BRADI, I1IIT6_BRADI, I1ITP9_BRADI, I1IYJ6_BRADI, I1J1R9_BRADI, I1J397_BRADI, I1J3I3_BRADI
CCR4-NOT complex: A0A0Q3F2A8, LOC100826144, LOC100843991, LOC100833032, LOC100821293, A0A0Q3RI40, A0A2K2CP84, A0A2K2DVT3, I1GPX1_BRADI, I1H819_BRADI, I1HIA6_BRADI, I1HJW0_BRADI, I1I3X8_BRADI, I1IAR3_BRADI, I1IAX9_BRADI, I1IIT6_BRADI, I1ITP9_BRADI, I1J1R9_BRADI, I1J397_BRADI
Mixed, incl. Not2/Not3/Not5, and Cell differentiation family, Rcd1-like: A0A0Q3F2A8, LOC100843991, LOC100833032, LOC100821293, A0A2K2DVT3, I1GPX1_BRADI, I1H819_BRADI, I1HIA6_BRADI, I1I3X8_BRADI, I1IIT6_BRADI, I1ITP9_BRADI, I1J1R9_BRADI, I1J397_BRADI
Mixed, incl. Cyclophilin-type peptidyl-prolyl cis-trans isomerase, cyclophilin A-like, and MIF4G-like, type 3: A0A0Q3GMN5, LOC100835445, A0A2K2D0Y3, I1HNV8_BRADI, I1HZA5_BRADI, I1INQ0_BRADI
Not2/Not3/Not5, and CNOT4, RNA recognition motif: A0A0Q3F2A8, A0A2K2DVT3, I1GPX1_BRADI, I1HIA6_BRADI, I1I3X8_BRADI
Ras GTPase-activating protein-binding protein, and Pumilio, RNA binding domain: A0A0Q3EH18, A0A0Q3JRZ7, LOC100831658, A0A2K2CS63, I1GSL1_BRADI, I1H4L2_BRADI, I1H845_BRADI, I1H957_BRADI, I1HET9_BRADI, I1I059_BRADI, I1I9T5_BRADI, I1IDZ6_BRADI, I1IFC3_BRADI, I1IW34_BRADI, I1IWV2_BRADI, I1IZJ6_BRADI
Ras GTPase-activating protein-binding protein, and 3-UTR-mediated mRNA destabilization: A0A0Q3JRZ7, LOC100831658, I1GSL1_BRADI, I1H4L2_BRADI, I1H957_BRADI, I1HET9_BRADI, I1I059_BRADI, I1I9T5_BRADI, I1IDZ6_BRADI, I1IWV2_BRADI, I1IZJ6_BRADI
Ras GTPase-activating protein-binding protein, and poly(A) binding: A0A0Q3JRZ7, I1H957_BRADI, I1I059_BRADI, I1I9T5_BRADI, I1IWV2_BRADI, I1IZJ6_BRADI
Pumilio, RNA binding domain, and S-adenosyl-L-methionine transport: A0A0Q3EH18, A0A2K2CS63, I1H845_BRADI, I1IFC3_BRADI, I1IW34_BRADI
Mixed, incl. Primary miRNA processing, and Saf4/Yju2 protein: A0A2K2CV05, A0A2K2DSM1, I1GU40_BRADI, I1GWY1_BRADI, I1HNZ0_BRADI, I1I4H8_BRADI, I1I8B2_BRADI, I1ITC3_BRADI, I1IWJ8_BRADI, I1J1K4_BRADI
YTH domain, and Histone demethylase JHDM2-like: A0A0Q3ELV6, LOC100825034, LOC100830519, LOC100846631, A0A0Q3FME1, A0A0Q3H4X3, LOC100832187, LOC100822058, A0A0Q3KNR5, LOC100841677, A0A0Q3PE03, LOC100822574, LOC100840043, A0A2K2CVI3, A0A2K2D1I4, A0A2K2DBT1, A0A2K2DG79, LOC100827734, I1GMD4_BRADI, I1H8F1_BRADI, I1H9R5_BRADI, I1HC86_BRADI, I1HF41_BRADI, I1HQE1_BRADI, I1HUK8_BRADI, I1I210_BRADI, I1I4D4_BRADI, I1I522_BRADI, I1IGK9_BRADI
YTH domain, and mRNA methylation: LOC100846631, A0A0Q3FME1, LOC100832187, LOC100822058, A0A0Q3KNR5, LOC100841677, A0A0Q3PE03, LOC100822574, LOC100840043, A0A2K2CVI3, A0A2K2D1I4, A0A2K2DBT1, LOC100827734, I1GMD4_BRADI, I1H9R5_BRADI, I1HC86_BRADI, I1HF41_BRADI, I1HQE1_BRADI, I1I210_BRADI, I1I4D4_BRADI, I1I522_BRADI, I1IGK9_BRADI
YTH domain, and MT-A70-like: LOC100846631, A0A0Q3FME1, LOC100832187, LOC100822058, A0A0Q3KNR5, A0A2K2CVI3, A0A2K2D1I4, A0A2K2DBT1, LOC100827734, I1GMD4_BRADI, I1H9R5_BRADI, I1HC86_BRADI, I1HF41_BRADI, I1I4D4_BRADI, I1I522_BRADI, I1IGK9_BRADI
